# Lipopolysaccharide biosynthesis - Pseudomonadaceae bacterium T75
KEGG pathway pbau00540
Organism: Pseudomonadaceae bacterium T75 (Prokaryotes > Bacteria > other Gammaproteobacteria > unclassified Pseudomonadaceae)
Genes are placed on KEGG's reference pathway by orthology. The organism may not use every step.
Class: Metabolism > Glycan biosynthesis and metabolism

[KDO2-lipid A biosynthesis, Raetz pathway, LpxL-LpxM type (module M00060, partly present)]
Step 1: UDP-N-acetyl-alpha-D-glucosamine => UDP-3-O-(3-hydroxytetradecanoyl)-N-acetylglucosamine. (3R)-3-Hydroxytetradecanoyl-[acyl-carrier protein] + UDP-N-acetyl-alpha-D-glucosamine <=> Acyl-carrier protein + UDP-3-O-(3-hydroxytetradecanoyl)-N-acetylglucosamine (R04567, EC 2.3.1.129). Catalysed by UDP-N-acetylglucosamine acyltransferase: lpxA (OS670_18600).
Step 2: UDP-3-O-(3-hydroxytetradecanoyl)-N-acetylglucosamine => UDP-3-O-(3-hydroxytetradecanoyl)-D-glucosamine. UDP-3-O-(3-hydroxytetradecanoyl)-N-acetylglucosamine + H2O <=> UDP-3-O-(3-hydroxytetradecanoyl)-D-glucosamine + Acetate (R04587, EC 3.5.1.108). Catalysed by UDP-3-O-[3-hydroxymyristoyl] N-acetylglucosamine deacetylase: lpxC (OS670_08410).
Step 3: UDP-3-O-(3-hydroxytetradecanoyl)-D-glucosamine => UDP-2,3-bis(3-hydroxytetradecanoyl)glucosamine. UDP-3-O-(3-hydroxytetradecanoyl)-D-glucosamine + (3R)-3-Hydroxytetradecanoyl-[acyl-carrier protein] <=> UDP-2,3-bis(3-hydroxytetradecanoyl)glucosamine + Acyl-carrier protein (R04550, EC 2.3.1.191). Catalysed by UDP-3-O-[3-hydroxymyristoyl] glucosamine N-acyltransferase: lpxD (OS670_18590).
Step 4: UDP-2,3-bis(3-hydroxytetradecanoyl)glucosamine => Lipid X. UDP-2,3-bis(3-hydroxytetradecanoyl)glucosamine + H2O <=> UMP + Lipid X (R04549, EC 3.6.1.54). Catalysed by UDP-2,3-diacylglucosamine hydrolase: lpxH (OS670_03610).
Step 5: UDP-2,3-bis(3-hydroxytetradecanoyl)glucosamine + Lipid X => Lipid A disaccharide. UDP-2,3-bis(3-hydroxytetradecanoyl)glucosamine + Lipid X <=> UDP + Lipid A disaccharide (R04606, EC 2.4.1.182). Catalysed by lipid-A-disaccharide synthase: lpxB (OS670_18605).
Step 6: Lipid A disaccharide => 2,3,2'3'-Tetrakis(3-hydroxytetradecanoyl)-D-glucosaminyl-1,6-beta-D-glucosamine 1,4'-bisphosphate. ATP + Lipid A disaccharide <=> ADP + 2,3,2'3'-Tetrakis(3-hydroxytetradecanoyl)-D-glucosaminyl-1,6-beta-D-glucosamine 1,4'-bisphosphate (R04657, EC 2.7.1.130). Catalysed by tetraacyldisaccharide 4'-kinase: lpxK (OS670_19345).
Step 7: 2,3,2'3'-Tetrakis(3-hydroxytetradecanoyl)-D-glucosaminyl-1,6-beta-D-glucosamine 1,4'-bisphosphate => 3-Deoxy-D-manno-octulosonyl-lipid IV(A). 2,3,2'3'-Tetrakis(3-hydroxytetradecanoyl)-D-glucosaminyl-1,6-beta-D-glucosamine 1,4'-bisphosphate + CMP-3-deoxy-D-manno-octulosonate <=> 3-Deoxy-D-manno-octulosonyl-lipid IV(A) + CMP (R04658, EC 2.4.99.12). Catalysed by 3-deoxy-D-manno-octulosonic-acid transferase: waaA (OS670_10395).
Step 8: 3-Deoxy-D-manno-octulosonyl-lipid IV(A) => KDO2-lipid IVA. 3-Deoxy-D-manno-octulosonyl-lipid IV(A) + CMP-3-deoxy-D-manno-octulosonate <=> KDO2-lipid IVA + CMP (R05074, EC 2.4.99.13). Catalysed by 3-deoxy-D-manno-octulosonic-acid transferase: waaA.
Step 9: KDO2-lipid IVA => Lauroyl-KDO2-lipid IV(A). Dodecanoyl-[acyl-carrier protein] + KDO2-lipid IVA <=> Lauroyl-KDO2-lipid IV(A) + Acyl-carrier protein (R05146, EC 2.3.1.241). Catalysed by Kdo2-lipid IVA lauroyltransferase/acyltransferase: OS670_05915, OS670_12640.
Step 10: Lauroyl-KDO2-lipid IV(A) => KDO2-lipid A. Reaction R05075. No gene is listed for this step.

[Further reactions]
* 4'-Dephosphorylated 1-PEtN-KDO-lipid A => H. pylori KDO-lipid A. 4'-Dephosphorylated 1-PEtN-KDO-lipid A + H2O <=> H. pylori KDO-lipid A + (R)-3-(Tetradecanoyloxy)hexadecanoic acid (R12204, EC 3.1.1.-). Catalysed by lipid A 3-O-deacylase: OS670_00520.
* Lipid IVB => Deacyl-lipid IVB. Lipid IVB + H2O <=> Deacyl-lipid IVB + (R)-3-Hydroxymyristic acid (R12198, EC 3.1.1.-). Catalysed by lipid A 3-O-deacylase: OS670_17855.
* 2,3,2'3'-Tetrakis(3-hydroxytetradecanoyl)-D-glucosaminyl-1,6-beta-D-glucosamine 1,4'-bisphosphate => Deacyl-lipid IVA. 2,3,2'3'-Tetrakis(3-hydroxytetradecanoyl)-D-glucosaminyl-1,6-beta-D-glucosamine 1,4'-bisphosphate + H2O <=> Deacyl-lipid IVA + (R)-3-Hydroxymyristic acid (R12199, EC 3.1.1.-). Catalysed by lipid A 3-O-deacylase: OS670_17855.
* KDO2-lipid A => 3'-O-Deacylated KDO2-lipid A. KDO2-lipid A + H2O <=> 3'-O-Deacylated KDO2-lipid A + (R)-3-(Tetradecanoyloxy)tetradecanoic acid (R12196, EC 3.1.1.-). Catalysed by lipid A 3-O-deacylase: OS670_00520.
* Octadecanoyl-[acyl-carrier protein] + H. pylori KDO2-lipid IVA <=> Stearoyl-KDO2-lipid IVA + Acyl-carrier protein (R12193, EC 2.3.1.-). Catalysed by Kdo2-lipid IVA lauroyltransferase/acyltransferase: OS670_05915, OS670_12640.
* 3-Deoxy-D-manno-octulosonyl-lipid IV(A) + CMP-3-deoxy-D-manno-octulosonate <=> Di[3-deoxy-D-manno-octulosonyl]-lipid IV(A) + CMP (R06285, EC 2.4.99.13). Catalysed by 3-deoxy-D-manno-octulosonic-acid transferase: waaA.

[Other genes on the map]
* waaC (OS670_10475): lipopolysaccharide heptosyltransferase I [K02841; EC 2.4.99.23]
* waaF (OS670_10480): lipopolysaccharide heptosyltransferase II [K02843; EC 2.4.99.24]
* rfaP (OS670_10465): lipopolysaccharide core heptose(I) kinase RfaP [K02848; EC 2.7.1.235]
* OS670_10470: glycosyltransferase family 4 protein [K02844; EC 2.4.1.-]
* OS670_10425: bifunctional O-antigen ligase/aminoglycoside phosphotransferase family protein [K02847; EC 2.4.99.26]
